Taurine biosynthesis in Vireo altiloquus

Class: Organosulfur biosynthesis. Proteins placed by automatic annotation (unreviewed entries).

Sub-pathway: hypotaurine from L-cysteine
Step 1 of 2: cysteine dioxygenase (EC 1.13.11.20). Genes: Cdo1 (VIRALT_R04460, A0A7K5L3Y7)
  L-cysteine + O2 = 3-sulfino-L-alanine + H(+) [RHEA:20441]
